Organism: Propionispora hippei DSM 15287. Proteins placed by automatic annotation (unreviewed entries).

Member: beta-ketoacyl-[acyl-carrier-protein] synthase III (EC 2.3.1.180); branched-chain beta-ketoacyl-[acyl-carrier-protein] synthase (EC 2.3.1.300). Genes: fabH (SAMN02745170_00740, A0A1M6CUS0)
  malonyl-[ACP] + acetyl-CoA + H(+) = 3-oxobutanoyl-[ACP] + CO2 + CoA [RHEA:12080]
  2-methylpropanoyl-CoA + malonyl-[ACP] + H(+) = 4-methyl-3-oxopentanoyl-[ACP] + CO2 + CoA [RHEA:42268]
  3-methylbutanoyl-CoA + malonyl-[ACP] + H(+) = 5-methyl-3-oxohexanoyl-[ACP] + CO2 + CoA [RHEA:42272]
  (2S)-2-methylbutanoyl-CoA + malonyl-[ACP] + H(+) = (4S)-4-methyl-3-oxohexanoyl-[ACP] + CO2 + CoA [RHEA:42276]
Member: 3-oxoacyl-[acyl-carrier-protein] reductase (EC 1.1.1.100). Genes: SAMN02745170_00743 (A0A1M6CU32)
  a (3R)-hydroxyacyl-[ACP] + NADP(+) = a 3-oxoacyl-[ACP] + NADPH + H(+) [RHEA:17397]
Member: trans-2-enoyl-CoA reductase (NAD(+)) (EC 1.3.1.44). Genes: fabV (SAMN02745170_01180, A0A1M6EFS3)
  a 2,3-saturated acyl-CoA + NAD(+) = a (2E)-enoyl-CoA + NADH + H(+) [RHEA:18177]
Member: beta-ketoacyl-[acyl-carrier-protein] synthase I (EC 2.3.1.41); beta-ketoacyl-[acyl-carrier-protein] synthase II (EC 2.3.1.179). Genes: SAMN02745170_00746 (A0A1M6CVD9), SAMN02745170_00963 (A0A1M6DQX6)
  a fatty acyl-[ACP] + malonyl-[ACP] + H(+) = a 3-oxoacyl-[ACP] + holo-[ACP] + CO2 [RHEA:22836]
  (9Z)-hexadecenoyl-[ACP] + malonyl-[ACP] + H(+) = 3-oxo-(11Z)-octadecenoyl-[ACP] + holo-[ACP] + CO2 [RHEA:55040]
Other members. Genes: acpP (SAMN02745170_00744, A0A1M6CUC9)

Pathway: fatty acid biosynthesis (lipid metabolism) in Propionispora hippei DSM 15287.
